Organism: Pararhizobium polonicum. Proteins placed by automatic annotation (unreviewed entries).

Member: UDP-N-acetylglucosamine diphosphorylase (EC 2.7.7.23); glucosamine-1-phosphate N-acetyltransferase (EC 2.3.1.157). Genes: glmU (ADU59_18310, A0A1C7NYU3)
  N-acetyl-alpha-D-glucosamine 1-phosphate + UTP + H(+) = UDP-N-acetyl-alpha-D-glucosamine + diphosphate [RHEA:13509]
  alpha-D-glucosamine 1-phosphate + acetyl-CoA = N-acetyl-alpha-D-glucosamine 1-phosphate + CoA + H(+) [RHEA:13725]
Member: UDP-3-O-(3-hydroxymyristoyl)glucosamine N-acyltransferase (EC 2.3.1.191). Genes: lpxD (ADU59_17845, A0A1C7NZA4)
  a UDP-3-O-[(3R)-3-hydroxyacyl]-alpha-D-glucosamine + a (3R)-hydroxyacyl-[ACP] = a UDP-2-N,3-O-bis[(3R)-3-hydroxyacyl]-alpha-D-glucosamine + holo-[ACP] + H(+) [RHEA:53836]

Pathway: LPS lipid A biosynthesis (bacterial outer membrane biogenesis) in Pararhizobium polonicum.
